One subsystem of EMBL GEMs Devosia crocina IPL20, a genome-scale metabolic model of Devosia crocina IPL20: 14 reactions and 10 genes.
The model file names no subsystems; reactions are grouped by the subsystem or pathway that their identifiers have in BiGG, VMH, KEGG or MetaCyc, so a group may be only a fragment of its pathway.

- 2-Amino-4-hydroxy-6-(erythro-1,2,3-trihydroxypropyl)dihydropteridine triphosphate + 3 H2O -> Dihydroneopterin + 2 H+ + 3 Phosphate in the cytosol. Alkaline phosphatase  Dihydroneopterin (EC 3.1.3.1), encoded by WP_092424068.1.
- 7,8-Dihydrofolate + NADP+ <-> NADPH + Folate in the cytosol. Dihydrofolate reductase, encoded by WP_092421777.1.
- Glycolaldehyde + H2O + NAD+ -> Glycolate + 2 H+ + NADH in the cytosol. Glycolaldehyde dehydrogenase (EC 1.2.1.21), encoded by WP_092419949.1.
- ATP + 2 Amino 4 hydroxy 6 hydroxymethyl 7 8 dihydropteridine -> AMP + H+ + 2 Amino 4 hydroxy 6 hydroxymethyl 7 8 dihydropteridine diphosphate in the cytosol. 2-amino-4-hydroxy-6-hydroxymethyldihydropteridine diphosphokinase, encoded by WP_092423423.1.
- 4-Aminobenzoate + 2 Amino 4 hydroxy 6 hydroxymethyl 7 8 dihydropteridine diphosphate -> Dihydropteroate + Diphosphate in the cytosol. Dihydropteroate synthase (EC 2.5.1.15), encoded by WP_092423420.1.
- 5,10-Methylenetetrahydrofolate + NADP+ <-> 5,10-Methenyltetrahydrofolate + NADPH in the cytosol. Methylenetetrahydrofolate dehydrogenase (NADP) (EC 1.5.1.5), encoded by WP_092423304.1.
- H2O + 5,10-Methenyltetrahydrofolate <-> 10-Formyltetrahydrofolate + H+ in the cytosol. Methenyltetrahydrofolate cyclohydrolase (EC 3.5.4.9), encoded by WP_092423304.1.
- 10-Formyltetrahydrofolate + H2O -> Formate + H+ + 5,6,7,8-Tetrahydrofolate in the cytosol. Formyltetrahydrofolate deformylase (EC 3.5.1.10), encoded by WP_092425592.1.
- H2O + 5,10-Methenyltetrahydrofolate -> 5-Formyltetrahydrofolate + H+ in the cytosol. Tetrahydrofolate aminomethyltransferase (EC 2.1.2.10), encoded by WP_092424162.1.
- 5-Formyltetrahydrofolate + H+ -> H2O + 5,10-Methenyltetrahydrofolate in the cytosol. Aminomethyltransferase (EC 2.1.2.10), encoded by WP_092419654.1.
- 5-Formyltetrahydrofolate + ATP -> ADP + 5,10-Methenyltetrahydrofolate + Phosphate in the cytosol. 5 formethyltetrahydrofolate cyclo ligase (EC 6.3.3.2), encoded by WP_092419654.1.
- 5-Formyltetrahydrofolate + L-Glutamate + H+ -> 5,6,7,8-Tetrahydrofolate + N-Formyl-L-glutamate in the cytosol. 5-Formyltetrahydrofolate (EC 2.1.2.5), no gene assigned.
- 2 H+ + 5,10-Methylenetetrahydrofolate + NADH -> 5-Methyltetrahydrofolate + NAD+ in the cytosol. 5,10-methylenetetrahydrofolate reductase (NADH) (EC 1.5.1.20), encoded by WP_092421668.1.
- H+ + 5,10-Methylenetetrahydrofolate + NADH -> 5-Methyltetrahydrofolate + NAD+ in the cytosol. 5,10-methylenetetrahydrofolate reductase (NADH) (EC 1.5.1.20), encoded by WP_092421668.1.

Subsystem: Folate Metabolism